KBase model GCF_000800805.1: D-Glutamine and D-glutamate metabolism
Organism: Candidatus Methanoplasma termitum
3 reactions.
The model file names no subsystems; reactions are grouped by the subsystem or pathway that their identifiers have in BiGG, VMH, KEGG or MetaCyc, so a group may be only a fragment of its pathway.

reaction | equation | compartment | EC | gene rule | PMID
glutamate racemase | L-Glutamate → D-Glutamate | cytosol | 5.1.1.3 | - | -
UDP-N-acetylmuramoyl-L-alanine:D-glutamate ligase(ADP-forming) | ATP + D-Glutamate + UDP-N-acetylmuramoyl-L-alanine → ADP + Phosphate + H+ + UDP-N-acetylmuramoyl-L-alanyl-D-glutamate | cytosol | 6.3.2.9 | - | -
UDP-N-acetylmuramate:L-alanine ligase (ADP-forming) | ATP + L-Alanine + UDP-MurNAc → ADP + Phosphate + H+ + UDP-N-acetylmuramoyl-L-alanine | cytosol | 6.3.2.8 | - | -